Dimethylallyl diphosphate biosynthesis in Ectopseudomonas oleovorans

Class: Isoprenoid biosynthesis. Proteins placed by automatic annotation (unreviewed entries).

Sub-pathway: dimethylallyl diphosphate from (2E)-4-hydroxy-3-methylbutenyl diphosphate
Step 1 of 1: 4-hydroxy-3-methylbut-2-enyl diphosphate reductase (EC 1.17.7.4). Genes: ispH (DBO86_05780, A0A2T5PQP9)
  dimethylallyl diphosphate + 2 oxidized [2Fe-2S]-[ferredoxin] + H2O = (2E)-4-hydroxy-3-methylbut-2-enyl diphosphate + 2 reduced [2Fe-2S]-[ferredoxin] + 2 H(+) [RHEA:24825]
  isopentenyl diphosphate + 2 oxidized [2Fe-2S]-[ferredoxin] + H2O = (2E)-4-hydroxy-3-methylbut-2-enyl diphosphate + 2 reduced [2Fe-2S]-[ferredoxin] + 2 H(+) [RHEA:24488]
